Purine nucleoside salvage in Chimaeribacter arupi

Class: Purine metabolism. Proteins placed by automatic annotation (unreviewed entries).

Other members. Genes: CYR34_15850 (A0A2N5EK01)
